AGORA2 Clostridium baratii str Sullivan: Nucleotide interconversion
Organism: Clostridium baratii str Sullivan
52 reactions and 26 genes.

- 2,3-cyclic UMP(1-) + Water => 3-UMP(2-) + proton in the cytosol. 2,3-Cyclic UMP 3-nucleotidohydrolase (EC 3.1.4.16), encoded by U729_RS10685. MetaNetX MNXR34.
- 2,3-Cyclic CMP + Water => 3-cmp + proton in the cytosol. 2,3-Cyclic CMP 3-nucleotidohydrolase (EC 3.1.4.16), encoded by U729_RS10685. MetaNetX MNXR35.
- 2,3-Cyclic AMP + Water => 3-AMP(2-) + proton in the cytosol. 2,3-Cyclic AMP 3-nucleotidohydrolase (EC 3.1.4.16), encoded by U729_RS10685. MetaNetX MNXR36.
- 2,3-Cyclic GMP + Water => 3-GMP + proton in the cytosol. 2,3-Cyclic GMP 3-nucleotidohydrolase (EC 3.1.4.16), encoded by U729_RS10685. MetaNetX MNXR37.
- AMP + ATP <=> 2 ADP in the cytosol. Adenylate Kinase (EC 2.7.4.3), encoded by U729_RS06710. Rhea 12976; KEGG R00127; MetaNetX MNXR95450.
- AMP + triphosphate(5-) <=> ADP + Diphosphate in the cytosol. adenylate kinase (Inorganic triphosphate) (EC 2.7.4.3), encoded by U729_RS06710. MetaNetX MNXR480.
- ATP => 3,5-cyclic AMP(1-) + Diphosphate in the cytosol. Adenylate Cyclase (EC 4.6.1.1), encoded by (U729_RS07600 or U729_RS02020) or (U729_RS02020 or U729_RS07600). Rhea 15392; KEGG R00089; MetaNetX MNXR95444.
- ADPribose + Water => AMP + 2 proton + alpha-D-Ribose 5-phosphate in the cytosol. ADPribose Diphosphatase (EC 3.6.1.13), encoded by U729_RS08125 or U729_RS09075 or U729_RS13120. MetaNetX MNXR95480.
- L-aspartate + GTP + IMP => N6-(1,2-Dicarboxyethyl)-AMP + GDP + 2 proton + hydrogenphosphate in the cytosol. Adenylosuccinate Synthase (EC 6.3.4.4), encoded by U729_RS05215. Rhea 15756; KEGG R01135; MetaNetX MNXR95495.
- AMP + Water => Adenine + alpha-D-Ribose 5-phosphate in the cytosol. AMP nucleosidase (EC 3.2.2.4), no gene assigned. MetaNetX MNXR68363.
- Adenosine + hydrogenphosphate <=> Adenine + alpha-D-Ribose 1-phosphate in the cytosol. Purine-Nucleoside Phosphorylase (Adenosine) (EC 2.4.2.1), encoded by U729_RS11400 or U729_RS06135. Rhea 27645; KEGG R01561; MetaNetX MNXR103343.
- hydrogenphosphate + xanthosine <=> alpha-D-Ribose 1-phosphate + Xanthine in the cytosol. Purine-Nucleoside Phosphorylase (Xanthosine) (EC 2.4.2.-, 2.4.2.1), encoded by U729_RS11400 or U729_RS06135. Rhea 27641; KEGG R02297; MetaNetX MNXR103349.
- Water + adenosine 3,5-bismonophosphate(4-) => AMP + hydrogenphosphate in the cytosol. 3, 5-Bisphosphate Nucleotidase (EC 3.1.3.7, 3.1.3.97), no gene assigned. Rhea 10043; KEGG R00188; MetaNetX MNXR96321.
- ATP + Cytidine => ADP + CMP + proton in the cytosol. ATPcytidine 5-Phosphotransferase (EC 2.7.1.213, 2.7.1.48), encoded by U729_RS12585 or U729_RS01955. Rhea 24677; KEGG R00513; MetaNetX MNXR97041.
- Cytidine + GTP => CMP + GDP + proton in the cytosol. cytidine kinase (GTP) (EC 2.7.1.213, 2.7.1.48), encoded by U729_RS12585 or U729_RS01955. Rhea 28165; KEGG R00517; MetaNetX MNXR97042.
- ATP + CMP <=> ADP + CDP in the cytosol. Cytidylate Kinase (CMP) (EC 2.7.4.14, 2.7.4.25), encoded by U729_RS13305. Rhea 11603; KEGG R00512; MetaNetX MNXR97047.
- ATP + CDP <=> ADP + CTP in the cytosol. Nucleoside-Diphosphate Kinase (ATP:CDP) (EC 2.7.4.6), encoded by U729_RS14990. Rhea 25240; KEGG R00570; MetaNetX MNXR101936.
- CTP + Reduced thioredoxin => dCTP + Water + Oxidized thioredoxin in the cytosol. ribonucleoside-triphosphate reductase (CTP) (EC 1.17.4.2), encoded by U729_RS06050. KEGG R02022; MetaNetX MNXR104076.
- ATP + dCDP <=> ADP + dCTP in the cytosol. Nucleoside-Diphosphate Kinase (ATP:dCDP) (EC 2.7.4.6), encoded by U729_RS14990. Rhea 27681; KEGG R02326; MetaNetX MNXR101939.
- CDP + Reduced thioredoxin => dCDP + Water + Oxidized thioredoxin in the cytosol. Ribonucleoside-Diphosphate Reductase (CDP) (EC 1.17.4.1), encoded by U729_RS06835 or U729_RS06830. KEGG R02024; MetaNetX MNXR104064.
- ATP + dCMP <=> ADP + dCDP in the cytosol. Cytidylate Kinase (dCMP) (EC 2.7.4.13, 2.7.4.14, 2.7.4.25), encoded by U729_RS13305. Rhea 25097; KEGG R01665; MetaNetX MNXR97053.
- 2-deoxyadenosine + Water + proton => Deoxyinosine + Ammonium in the cytosol. Deoxyadenosine Deaminase (EC 3.5.4.4), encoded by U729_RS14865. Rhea 28193; KEGG R02556; MetaNetX MNXR97076.
- ATP + 2-deoxyadenosine => ADP + dAMP(2-) + proton in the cytosol. Deoxyadenosine Kinase (EC 2.7.1.145, 2.7.1.74, 2.7.1.76), encoded by U729_RS10200 and U729_RS10200. Rhea 23455; KEGG R02089; MetaNetX MNXR97079.
- ATP + dAMP(2-) <=> ADP + dADP in the cytosol. ATP:AMP Phosphotransferase Ec:2.7.4.11, encoded by U729_RS06710. MetaNetX MNXR68634.
- dATP + GMP <=> dADP + GDP in the cytosol. guanylate kinase (GMPdATP) (EC 2.7.4.8), encoded by U729_RS13955. MetaNetX MNXR69139.
- ATP + dADP <=> ADP + dATP in the cytosol. Nucleoside-Diphosphate Kinase (ATP:dADP) (EC 2.7.4.6), encoded by U729_RS14990. Rhea 27677; KEGG R01137; MetaNetX MNXR101940.
- ATP + Deoxyuridine => ADP + dUMP + proton in the cytosol. Deoxyuridine Kinase (ATP:Deoxyuridine) (EC 2.7.1.145, 2.7.1.21), encoded by U729_RS07925. Rhea 28209; KEGG R02099; MetaNetX MNXR97817.
- dUMP + 5,10-Methylenetetrahydrofolate => 7,8-Dihydrofolate + dTMP in the cytosol. Thymidylate Synthase (EC 2.1.1.45), encoded by U729_RS04610. KEGG R02101; MetaNetX MNXR104889.
- ATP + dTMP => ADP + dTDP in the cytosol. DTMP Kinase (EC 2.7.4.12, 2.7.4.13, 2.7.4.9), encoded by U729_RS06390. Rhea 13520; KEGG R02094; MetaNetX MNXR97804.
- ATP + dTDP <=> ADP + dTTP in the cytosol. Nucleoside-Diphosphate Kinase (ATP:dTDP) (EC 2.7.4.6), encoded by U729_RS14990. Rhea 27685; KEGG R02093; MetaNetX MNXR101937.
- Deoxyuridine + hydrogenphosphate <=> 2-Deoxy-D-ribose 1-phosphate + uracil in the cytosol. Deoxyuridine Phosphorylase (EC 2.4.2.1, 2.4.2.2, 2.4.2.3, 2.4.2.4), encoded by (U729_RS11400 or U729_RS06135) or U729_RS13135. Rhea 22827; KEGG R02484; MetaNetX MNXR97818.
- Water + IMP + Nicotinamide adenine dinucleotide => proton + Nicotinamide adenine dinucleotide - reduced + Xanthosine 5-phosphate in the cytosol. IMP Dehydrogenase (EC 1.1.1.205), encoded by U729_RS07310. Rhea 11711; KEGG R01130; MetaNetX MNXR100830.
- ATP + L-glutamine + Water + Xanthosine 5-phosphate => AMP + L-glutamate + GMP + 2 proton + Diphosphate in the cytosol. GMP Synthase (EC 6.3.5.2), no gene assigned. Rhea 11683; KEGG R01231; MetaNetX MNXR100384.
- ATP + GMP <=> ADP + GDP in the cytosol. Guanylate Kinase (GMP:ATP) (EC 2.7.4.8), encoded by U729_RS13955. Rhea 20783; KEGG R00332; MetaNetX MNXR100144.
- ATP + GDP <=> ADP + GTP in the cytosol. Nucleoside-Diphosphate Kinase (ATP:GDP) (EC 2.7.4.6), encoded by U729_RS14990. Rhea 27689; KEGG R00330; MetaNetX MNXR96119.
- ATP + UDP <=> ADP + UTP in the cytosol. Nucleoside-Diphosphate Kinase (ATP:UDP) (EC 2.7.4.6), encoded by U729_RS14990. Rhea 25101; KEGG R00156; MetaNetX MNXR101935.
- ATP + Ammonium + UTP => ADP + CTP + 2 proton + hydrogenphosphate in the cytosol. CTP Synthase (NH3) (EC 6.3.4.2), encoded by U729_RS07905. Rhea 16600; KEGG R00571; MetaNetX MNXR96944.
- Cytidine + UTP => CMP + proton + UDP in the cytosol. UTPcytidine 5-phosphotransferase (EC 2.7.1.48), encoded by U729_RS12585 or U729_RS01955. MetaNetX MNXR73672.
- Reduced thioredoxin + UTP => dUTP + Water + Oxidized thioredoxin in the cytosol. ribonucleoside-triphosphate reductase (UTP) (EC 1.17.4.2), encoded by U729_RS06050. KEGG R02023; MetaNetX MNXR104079.
- ATP + dUDP <=> ADP + dUTP in the cytosol. Nucleoside-Diphosphate Kinase (ATP:dUDP) (EC 2.7.4.6), encoded by U729_RS14990. Rhea 28585; KEGG R02331; MetaNetX MNXR101938.
- ADP + Reduced thioredoxin => dADP + Water + Oxidized thioredoxin in the cytosol. Ribonucleoside-Diphosphate Reductase (ADP) (EC 1.17.4.1), encoded by U729_RS06835 or U729_RS06830. KEGG R02017; MetaNetX MNXR104060.
- GDP + Reduced thioredoxin => dGDP + Water + Oxidized thioredoxin in the cytosol. Ribonucleoside-Diphosphate Reductase (GDP) (EC 1.17.4.1), encoded by U729_RS06835 or U729_RS06830. KEGG R02019; MetaNetX MNXR104062.
- ATP + dGMP <=> ADP + dGDP in the cytosol. Deoxyguanylate Kinase (dGMP:ATP) (EC 2.7.4.12, 2.7.4.13, 2.7.4.8), encoded by U729_RS13955. Rhea 12700; KEGG R02090; MetaNetX MNXR97320.
- ATP + dGDP <=> ADP + dGTP in the cytosol. Nucleoside-Diphosphate Kinase (ATP:dGDP) (EC 2.7.4.6), encoded by U729_RS14990. Rhea 27693; KEGG R01857; MetaNetX MNXR96118.
- Reduced thioredoxin + UDP => dUDP + Water + Oxidized thioredoxin in the cytosol. Ribonucleoside-Diphosphate Reductase (UDP) (EC 1.17.4.1), encoded by U729_RS06835 or U729_RS06830. KEGG R02018; MetaNetX MNXR104066.
- ATP + Reduced thioredoxin => dATP + Water + Oxidized thioredoxin in the cytosol. ribonucleoside-triphosphate reductase (ATP) (EC 1.17.4.2), encoded by U729_RS06050. KEGG R02014; MetaNetX MNXR104070.
- GTP + Reduced thioredoxin => dGTP + Water + Oxidized thioredoxin in the cytosol. ribonucleoside-triphosphate reductase (GTP) (EC 1.17.4.2), encoded by U729_RS06050. KEGG R02020; MetaNetX MNXR104073.
- ATP + Thymidine => ADP + dTMP + proton in the cytosol. Thymidine Kinase (ATP:Thymidine) (EC 2.7.1.145, 2.7.1.21), encoded by U729_RS07925. KEGG R01567; MetaNetX MNXR104885.
- ATP + UMP => ADP + UDP in the cytosol. uridylate kinase (UMP) (EC 2.7.4.22), no gene assigned.
- ATP + Deoxyguanosine => ADP + dGMP + proton in the cytosol. ATP:Deoxyguanosine 5-Phosphotransferase (EC 2.7.1.113), encoded by U729_RS10200 and U729_RS10200. MetaNetX MNXR1527.
- Cytidine + ITP(3-) => CMP + proton + IDP(3-) in the cytosol. ITPcytidine 5-phosphotransferase (EC 2.7.4.14), encoded by U729_RS13305. MetaNetX MNXR73711.
- ATP + IDP(3-) <=> ADP + ITP(3-) in the cytosol. Nucleoside-Diphosphate Kinase (ATP:IDP) (EC 2.7.4.6), encoded by U729_RS14990. Rhea 30350; KEGG R00722; MetaNetX MNXR101941.

Genes: U729_RS10685, U729_RS06710, U729_RS07600, U729_RS02020, U729_RS08125, U729_RS09075, U729_RS13120, U729_RS05215, U729_RS07905, U729_RS12585, U729_RS01955, U729_RS13305, U729_RS14865, U729_RS10200, U729_RS13955, U729_RS06390, U729_RS07925, U729_RS11400, U729_RS06135, U729_RS13135, U729_RS07310, U729_RS14990, U729_RS06835, U729_RS06830, U729_RS06050, U729_RS04610